A KEGG organism pathway
Organism: Bactrocera dorsalis (oriental fruit fly) (Eukaryotes > Animals > Insects > Diptera)
Projected from a reference pathway through KEGG orthologs, so not all of it need apply to this organism.

[Reaction sequence 1]
1) GTP => Formamidopyrimidine nucleoside triphosphate. GTP + H2O <=> Formamidopyrimidine nucleoside triphosphate (R00428, EC 3.5.4.16). Catalysed by GTP cyclohydrolase IA: Pu (105228657).
2) Formamidopyrimidine nucleoside triphosphate => 2,5-Diaminopyrimidine nucleoside triphosphate. Formamidopyrimidine nucleoside triphosphate + H2O <=> 2,5-Diaminopyrimidine nucleoside triphosphate + Formate (R05046, EC 3.5.4.16). Catalysed by GTP cyclohydrolase IA: Pu.
3) 2,5-Diaminopyrimidine nucleoside triphosphate <=> 2,5-Diamino-6-(5'-triphosphoryl-3',4'-trihydroxy-2'-oxopentyl)-amino-4-oxopyrimidine (R05048, EC 3.5.4.16). Catalysed by GTP cyclohydrolase IA: Pu.
4) 2,5-Diamino-6-(5'-triphosphoryl-3',4'-trihydroxy-2'-oxopentyl)-amino-4-oxopyrimidine => 7,8-Dihydroneopterin 3'-triphosphate. 7,8-Dihydroneopterin 3'-triphosphate + H2O <=> 2,5-Diamino-6-(5'-triphosphoryl-3',4'-trihydroxy-2'-oxopentyl)-amino-4-oxopyrimidine (R04639, EC 3.5.4.16). Catalysed by GTP cyclohydrolase IA: Pu.
5) 7,8-Dihydroneopterin 3'-triphosphate => 6-Pyruvoyltetrahydropterin. 7,8-Dihydroneopterin 3'-triphosphate <=> 6-Pyruvoyltetrahydropterin + Triphosphate (R04286, EC 4.2.3.12). Catalysed by 6-pyruvoyltetrahydropterin/6-carboxytetrahydropterin synthase: purple (105223745).
6) 6-Pyruvoyltetrahydropterin => Tetrahydrobiopterin. Tetrahydrobiopterin + 2 NADP+ <=> 6-Pyruvoyltetrahydropterin + 2 NADPH + 2 H+ (R08208, EC 1.1.1.153). Catalysed by sepiapterin reductase: Sptr (105222790), 105222791.

[Reaction sequence 2]
1) GTP => (8S)-3',8-Cyclo-7,8-dihydroguanosine 5'-triphosphate. GTP + S-Adenosyl-L-methionine + Reduced acceptor <=> (8S)-3',8-Cyclo-7,8-dihydroguanosine 5'-triphosphate + 5'-Deoxyadenosine + L-Methionine + Acceptor (R09394, EC 4.1.99.22). Catalysed by GTP 3',8-cyclase / cyclic pyranopterin monophosphate synthase: Mocs1 (105229079).
2) (8S)-3',8-Cyclo-7,8-dihydroguanosine 5'-triphosphate => Precursor Z. (8S)-3',8-Cyclo-7,8-dihydroguanosine 5'-triphosphate + H2O <=> Precursor Z + Diphosphate (R11372, EC 4.6.1.17). Catalysed by GTP 3',8-cyclase / cyclic pyranopterin monophosphate synthase: Mocs1.
3) Precursor Z => Molybdopterin. Precursor Z + 2 Thiocarboxy-[sulfur-carrier protein] <=> Molybdopterin + 2 Sulfur-carrier protein (R09395, EC 2.8.1.12). Catalysed by molybdopterin synthase catalytic subunit: Mocs2B (105227127).
4) Molybdopterin => Adenylated molybdopterin. ATP + Molybdopterin <=> Diphosphate + Adenylated molybdopterin (R09726, EC 2.7.7.75). Catalysed by gephyrin: cin (105231958).
5) Adenylated molybdopterin => Molybdoenzyme molybdenum cofactor. Adenylated molybdopterin + Molybdate <=> Molybdoenzyme molybdenum cofactor + AMP + H2O (R09735, EC 2.10.1.1). Catalysed by gephyrin: cin.

[Reaction sequence 3 (genes listed for only part of it)]
1) GTP => Formamidopyrimidine nucleoside triphosphate. Reaction R00428 (Pu), as in step 1 of reaction sequence 1.
2) Formamidopyrimidine nucleoside triphosphate => 2,5-Diaminopyrimidine nucleoside triphosphate. Reaction R05046 (Pu), as in step 2 of reaction sequence 1.
3) 2,5-Diaminopyrimidine nucleoside triphosphate => 2,5-Diamino-6-(5'-triphosphoryl-3',4'-trihydroxy-2'-oxopentyl)-amino-4-oxopyrimidine. Reaction R05048 (Pu), as in step 3 of reaction sequence 1.
4) 2,5-Diamino-6-(5'-triphosphoryl-3',4'-trihydroxy-2'-oxopentyl)-amino-4-oxopyrimidine => 7,8-Dihydroneopterin 3'-triphosphate. Reaction R04639 (Pu), as in step 4 of reaction sequence 1.
5) 7,8-Dihydroneopterin 3'-triphosphate => Dihydroneopterin phosphate. Reaction R04638. No gene is listed for this step.
6) Dihydroneopterin phosphate => 7,8-Dihydroneopterin. Reaction R04621. No gene is listed for this step.
Alternative to steps 5-6: 7,8-Dihydroneopterin 3'-triphosphate => 7,8-Dihydroneopterin. 7,8-Dihydroneopterin 3'-triphosphate + 3 H2O <=> 7,8-Dihydroneopterin + 3 Orthophosphate (R04620, EC 3.1.3.1). Catalysed by alkaline phosphatase: Alp13 (105231851), 105224718, 105226111, Alp12 (105226149), 105226410, 105226411, Alp4 (105227008), Alp6 (105233668), 105221961, Alp10 (105224766), 105224767, 125778722, 105221960, 105221963.
7) 7,8-Dihydroneopterin => 6-(Hydroxymethyl)-7,8-dihydropterin. Reaction R03504. No gene is listed for this step.
8) 6-(Hydroxymethyl)-7,8-dihydropterin => 6-Hydroxymethyl-7,8-dihydropterin diphosphate. Reaction R03503. No gene is listed for this step.
9) From the product of step 7: 6-(Hydroxymethyl)-7,8-dihydropterin => Dihydropteroate. Reaction R03066. No gene is listed for this step.
10) From the product of step 8: 6-Hydroxymethyl-7,8-dihydropterin diphosphate => Dihydropteroate. Reaction R03067. No gene is listed for this step.
11) Dihydropteroate => Dihydrofolate. ATP + Dihydropteroate + L-Glutamate <=> ADP + Orthophosphate + Dihydrofolate (R02237, EC 6.3.2.17). Catalysed by folylpolyglutamate synthase: Fpgs1 (105232088).
12) Dihydrofolate <=> Tetrahydrofolate. Tetrahydrofolate + NAD+ <=> Dihydrofolate + NADH + H+ (R00936, EC 1.5.1.3). Catalysed by dihydrofolate reductase: 105231540, 105229594. Alternatively: Tetrahydrofolate + NADP+ <=> Dihydrofolate + NADPH + H+ (R00939, EC 1.5.1.3). Catalysed by dihydrofolate reductase: 105231540, 105229594.

[Further reactions]
7,8-Dihydroneopterin 3'-triphosphate => 6-Carboxy-5,6,7,8-tetrahydropterin. 7,8-Dihydroneopterin 3'-triphosphate + H2O <=> 6-Carboxy-5,6,7,8-tetrahydropterin + Acetaldehyde + Triphosphate (R09959, EC 4.1.2.50). Catalysed by 6-pyruvoyltetrahydropterin/6-carboxytetrahydropterin synthase: purple.
Dihydrofolate <=> Folate. Dihydrofolate + NAD+ <=> Folate + NADH + H+ (R02235, EC 1.5.1.3). Catalysed by dihydrofolate reductase: 105231540, 105229594.
Folate => Tetrahydrofolate. Tetrahydrofolate + 2 NAD+ <=> Folate + 2 NADH + 2 H+ (R00937, EC 1.5.1.3). Catalysed by dihydrofolate reductase: 105231540, 105229594.
Tetrahydrofolate <=> THF-L-glutamate. ATP + Tetrahydrofolate + L-Glutamate <=> ADP + Orthophosphate + THF-L-glutamate (R00942, EC 6.3.2.17). Catalysed by folylpolyglutamate synthase: Fpgs1.
Folate => Tetrahydrofolate. Tetrahydrofolate + 2 NADP+ <=> Folate + 2 NADPH + 2 H+ (R00940, EC 1.5.1.3). Catalysed by dihydrofolate reductase: 105231540, 105229594.
Dihydrofolate <=> Folate. Dihydrofolate + NADP+ <=> Folate + NADPH + H+ (R02236, EC 1.5.1.3). Catalysed by dihydrofolate reductase: 105231540, 105229594.
6-Pyruvoyltetrahydropterin => 6-Lactoyl-5,6,7,8-tetrahydropterin. 6-Lactoyl-5,6,7,8-tetrahydropterin + NADP+ <=> 6-Pyruvoyltetrahydropterin + NADPH + H+ (R04285, EC 1.1.1.21). Catalysed by aldehyde reductase: 105224736, 105227422, 105224738, 105224737, 105230671.
6-Lactoyl-5,6,7,8-tetrahydropterin => Tetrahydrobiopterin. Tetrahydrobiopterin + NADP+ <=> 6-Lactoyl-5,6,7,8-tetrahydropterin + NADPH + H+ (R01813, EC 1.1.1.153). Catalysed by sepiapterin reductase: Sptr, 105222791.
Tetrahydrobiopterin => 4a-Hydroxytetrahydrobiopterin. L-Phenylalanine + Tetrahydrobiopterin + Oxygen <=> L-Tyrosine + 4a-Hydroxytetrahydrobiopterin (R07211, EC 1.14.16.1). Catalysed by phenylalanine-4-hydroxylase: 105229033.
4a-Hydroxytetrahydrobiopterin => Dihydrobiopterin. 4a-Hydroxytetrahydrobiopterin <=> Dihydrobiopterin + H2O (R04734, EC 4.2.1.96). Catalysed by 4a-hydroxytetrahydrobiopterin dehydratase: Pcd (105231029).
Dihydrobiopterin <=> Tetrahydrobiopterin. Dihydrobiopterin + NADH + H+ <=> Tetrahydrobiopterin + NAD+ (R01793, EC 1.5.1.34). Catalysed by dihydropteridine reductase: Dhpr (105232900).
Tetrahydrobiopterin => 4a-Hydroxytetrahydrobiopterin. L-Tyrosine + Tetrahydrobiopterin + Oxygen <=> 3,4-Dihydroxy-L-phenylalanine + 4a-Hydroxytetrahydrobiopterin (R07212, EC 1.14.16.2). Catalysed by tyrosine 3-monooxygenase: ple (105224770).
Tetrahydrobiopterin => 4a-Hydroxytetrahydrobiopterin. L-Tryptophan + Tetrahydrobiopterin + Oxygen <=> 5-Hydroxy-L-tryptophan + 4a-Hydroxytetrahydrobiopterin (R07213, EC 1.14.16.4). Catalysed by tryptophan 5-monooxygenase: Trhn (105232770).
Dihydrobiopterin <=> Tetrahydrobiopterin. Dihydrobiopterin + NADPH + H+ <=> Tetrahydrobiopterin + NADP+ (R01794, EC 1.5.1.34). Catalysed by dihydropteridine reductase: Dhpr.
7,8-Dihydrobiopterin => Tetrahydrobiopterin. Tetrahydrobiopterin + NADP+ <=> 7,8-Dihydrobiopterin + NADPH + H+ (R11765, EC 1.5.1.3). Catalysed by dihydrofolate reductase: 105231540, 105229594.
Sepiapterin => 7,8-Dihydrobiopterin. 7,8-Dihydrobiopterin + NADP+ <=> Sepiapterin + NADPH + H+ (R02975, EC 1.1.1.153). Catalysed by sepiapterin reductase: Sptr, 105222791.
6-Pyruvoyltetrahydropterin => 6-(1'-Hydroxy-2'-oxopropyl)-tetrahydropterin. 6-(1'-Hydroxy-2'-oxopropyl)-tetrahydropterin + NADP+ <=> 6-Pyruvoyltetrahydropterin + NADPH + H+ (R11763, EC 1.1.1.153). Catalysed by sepiapterin reductase: Sptr, 105222791.
6-(1'-Hydroxy-2'-oxopropyl)-tetrahydropterin => Tetrahydrobiopterin. Tetrahydrobiopterin + NADP+ <=> 6-(1'-Hydroxy-2'-oxopropyl)-tetrahydropterin + NADPH + H+ (R11764, EC 1.1.1.21). Catalysed by aldehyde reductase: 105224736, 105227422, 105224738, 105224737, 105230671.
Molybdoenzyme molybdenum cofactor => Thio-molybdenum cofactor. Molybdoenzyme molybdenum cofactor + L-Cysteine + Reduced acceptor + H+ <=> Thio-molybdenum cofactor + L-Alanine + H2O + Acceptor (R11583, EC 2.8.1.9). Catalysed by molybdenum cofactor sulfurtransferase: mal (105229732).
THF-polyglutamate <=> THF-polyglutamate. ATP + THF-polyglutamate(n) + L-Glutamate <=> ADP + Orthophosphate + THF-polyglutamate(n+1) (R04241, EC 6.3.2.17). Catalysed by folylpolyglutamate synthase: Fpgs1.
THF-polyglutamate => Tetrahydrofolate. THF-polyglutamate + (n-1) H2O <=> Tetrahydrofolate + (n-1) L-Glutamate (R04242, EC 3.4.19.9). Catalysed by gamma-glutamyl hydrolase: l(3)72Dp (105224814).

The pathway described above: Folate biosynthesis - Bactrocera dorsalis (oriental fruit fly)
KEGG pathway bdr00790
Class: Metabolism > Metabolism of cofactors and vitamins

[Modules complete in this genome]
Tetrahydrobiopterin biosynthesis, GTP => BH4 (M00842)
Molybdenum cofactor biosynthesis, GTP => molybdenum cofactor (M00880)
